Organism: Aegilops tauschii
Source: MapMan bin assignment (PLAZA 5.0)

Regulatory nucleoporin (2):
AET3Gv20946300, AET6Gv20806600

MapMan bin: Multi-process regulation > Programmed Cell Death (PCD) system > CPR5-CKI signalling pathway
Identifier: 27.2.9
Parent bin: Multi-process regulation > Programmed Cell Death (PCD) system
Child terms with annotated genes: Multi-process regulation > Programmed Cell Death (PCD) system > CPR5-CKI signalling pathway > regulatory nucleoporin (CPR5) (2)
